Pentose phosphate pathway in Gloeothece verrucosa PCC 7822

Class: Carbohydrate degradation. Proteins placed by automatic annotation (unreviewed entries).

Sub-pathway: D-ribose 5-phosphate from D-ribulose 5-phosphate (non-oxidative stage)
Step 1 of 1: ribose-5-phosphate isomerase (EC 5.3.1.6). Genes: rpiA (Cyan7822_0018, E0UGH7)
  aldehydo-D-ribose 5-phosphate = D-ribulose 5-phosphate [RHEA:14657]

Sub-pathway: D-glyceraldehyde 3-phosphate and beta-D-fructose 6-phosphate from D-ribose 5-phosphate and D-xylulose 5-phosphate (non-oxidative stage)
Step 2 of 3: transaldolase (EC 2.2.1.2). Genes: tal (Cyan7822_4172, E0U803), tal (Cyan7822_5424, E0U895)
  D-sedoheptulose 7-phosphate + D-glyceraldehyde 3-phosphate = D-erythrose 4-phosphate + beta-D-fructose 6-phosphate [RHEA:17053]

Sub-pathway: D-ribulose 5-phosphate from D-glucose 6-phosphate (oxidative stage)
Step 1 of 3: glucose-6-phosphate dehydrogenase (NADP(+)) (EC 1.1.1.49); glucose-6-phosphate dehydrogenase [NAD(P)(+)] (EC 1.1.1.363). Genes: zwf (Cyan7822_4173, E0U804)
  D-glucose 6-phosphate + NADP(+) = 6-phospho-D-glucono-1,5-lactone + NADPH + H(+) [RHEA:15841]
Step 2 of 3: 6-phosphogluconolactonase (EC 3.1.1.31). Genes: pgl (Cyan7822_0172, E0UIM9)
  6-phospho-D-glucono-1,5-lactone + H2O = 6-phospho-D-gluconate + H(+) [RHEA:12556]
Step 3 of 3: phosphogluconate dehydrogenase (NADP(+)-dependent, decarboxylating) (EC 1.1.1.44). Genes: Cyan7822_3017 (E0U8V8)
  6-phospho-D-gluconate + NADP(+) = D-ribulose 5-phosphate + CO2 + NADPH [RHEA:10116]
